A KEGG organism pathway
Organism: Cyanobium gracile (Prokaryotes > Bacteria > Cyanobacteriota > Cyanobium)
Projected from a reference pathway through KEGG orthologs, so not all of it need apply to this organism.

[Reaction sequence 1]
1) Malonyl-[acyl-carrier protein] => Malonyl-[acp] methyl ester. S-Adenosyl-L-methionine + Malonyl-[acyl-carrier protein] <=> S-Adenosyl-L-homocysteine + Malonyl-[acp] methyl ester (R09543, EC 2.1.1.197). Catalysed by malonyl-CoA O-methyltransferase: Cyagr_3049.
2) Malonyl-[acp] methyl ester => 3-Ketoglutaryl-[acp] methyl ester. Malonyl-[acp] methyl ester + Malonyl-[acyl-carrier protein] <=> 3-Ketoglutaryl-[acp] methyl ester + CO2 + Acyl-carrier protein (R10115, EC 2.3.1.179). Catalysed by 3-oxoacyl-[acyl-carrier-protein] synthase II: Cyagr_2184.
3) 3-Ketoglutaryl-[acp] methyl ester => 3-Hydroxyglutaryl-[acp] methyl ester. 3-Ketoglutaryl-[acp] methyl ester + NADPH + H+ <=> 3-Hydroxyglutaryl-[acp] methyl ester + NADP+ (R10116, EC 1.1.1.100). Catalysed by 3-oxoacyl-[acyl-carrier protein] reductase: Cyagr_3231.
4) 3-Hydroxyglutaryl-[acp] methyl ester => Enoylglutaryl-[acp] methyl ester. 3-Hydroxyglutaryl-[acp] methyl ester <=> Enoylglutaryl-[acp] methyl ester + H2O (R10117, EC 4.2.1.59). Catalysed by 3-hydroxyacyl-[acyl-carrier-protein] dehydratase: Cyagr_3115.
5) Enoylglutaryl-[acp] methyl ester => Glutaryl-[acp] methyl ester. Enoylglutaryl-[acp] methyl ester + NADPH + H+ <=> Glutaryl-[acp] methyl ester + NADP+ (R10118, EC 1.3.1.10). Catalysed by enoyl-[acyl-carrier protein] reductase I: Cyagr_2116.
6) Glutaryl-[acp] methyl ester => 3-Ketopimeloyl-[acp] methyl ester. Glutaryl-[acp] methyl ester + Malonyl-[acyl-carrier protein] <=> 3-Ketopimeloyl-[acp] methyl ester + CO2 + Acyl-carrier protein (R10119, EC 2.3.1.179). Catalysed by 3-oxoacyl-[acyl-carrier-protein] synthase II: Cyagr_2184.
7) 3-Ketopimeloyl-[acp] methyl ester => 3-Hydroxypimeloyl-[acp] methyl ester. 3-Ketopimeloyl-[acp] methyl ester + NADPH + H+ <=> 3-Hydroxypimeloyl-[acp] methyl ester + NADP+ (R10120, EC 1.1.1.100). Catalysed by 3-oxoacyl-[acyl-carrier protein] reductase: Cyagr_3231.
8) 3-Hydroxypimeloyl-[acp] methyl ester => Enoylpimeloyl-[acp] methyl ester. 3-Hydroxypimeloyl-[acp] methyl ester <=> Enoylpimeloyl-[acp] methyl ester + H2O (R10121, EC 4.2.1.59). Catalysed by 3-hydroxyacyl-[acyl-carrier-protein] dehydratase: Cyagr_3115.
9) Enoylpimeloyl-[acp] methyl ester => Pimeloyl-[acyl-carrier protein] methyl ester. Enoylpimeloyl-[acp] methyl ester + NADPH + H+ <=> Pimeloyl-[acyl-carrier protein] methyl ester + NADP+ (R10122, EC 1.3.1.10). Catalysed by enoyl-[acyl-carrier protein] reductase I: Cyagr_2116.
10) Pimeloyl-[acyl-carrier protein] methyl ester => Pimeloyl-[acyl-carrier protein]. Pimeloyl-[acyl-carrier protein] methyl ester + H2O <=> Pimeloyl-[acyl-carrier protein] + Methanol (R09725, EC 3.1.1.85). Catalysed by pimeloyl-[acyl-carrier protein] methyl ester esterase: Cyagr_3050.

[Reaction sequence 2]
1) Pimeloyl-[acyl-carrier protein] => 8-Amino-7-oxononanoate. Pimeloyl-[acyl-carrier protein] + L-Alanine <=> 8-Amino-7-oxononanoate + Acyl-carrier protein + CO2 (R10124, EC 2.3.1.47). Catalysed by 8-amino-7-oxononanoate synthase: Cyagr_3051.
2) New starting compound: Pimeloyl-CoA => 8-Amino-7-oxononanoate. Pimeloyl-CoA + L-Alanine <=> 8-Amino-7-oxononanoate + CoA + CO2 (R03210, EC 2.3.1.47). Catalysed by 8-amino-7-oxononanoate synthase: Cyagr_3051.
3) 8-Amino-7-oxononanoate => 7,8-Diaminononanoate. S-Adenosyl-L-methionine + 8-Amino-7-oxononanoate <=> S-Adenosyl-4-methylthio-2-oxobutanoate + 7,8-Diaminononanoate (R03231, EC 2.6.1.62). Catalysed by adenosylmethionine---8-amino-7-oxononanoate aminotransferase: Cyagr_3046.
4) 7,8-Diaminononanoate => Dethiobiotin. ATP + 7,8-Diaminononanoate + CO2 <=> ADP + Orthophosphate + Dethiobiotin (R03182, EC 6.3.3.3). Catalysed by dethiobiotin synthetase: Cyagr_3048.
5) Dethiobiotin => Biotin. Dethiobiotin + Sulfur donor + 2 S-Adenosyl-L-methionine + 2 e- + 2 H+ <=> Biotin + 2 L-Methionine + 2 5'-Deoxyadenosine (R01078, EC 2.8.1.6). Catalysed by biotin synthase: Cyagr_0206.

[Further reactions]
* 8-Amino-7-(carboxyamino)nonanoate => Dethiobiotin. 8-Amino-7-(carboxyamino)nonanoate + ATP <=> Dethiobiotin + ADP + Orthophosphate (R12934, EC 6.3.3.3). Catalysed by dethiobiotin synthetase: Cyagr_3048.
* Biotin => Biotinyl-5'-AMP. ATP + Biotin <=> Diphosphate + Biotinyl-5'-AMP (R01074, EC 6.3.4.15). Catalysed by BirA family transcriptional regulator, biotin operon repressor / biotin---[acetyl-CoA-carboxylase] ligase: Cyagr_3197.
* Biotinyl-5'-AMP => Holo-[carboxylase]. Biotinyl-5'-AMP + Apo-[carboxylase] <=> AMP + Holo-[carboxylase] (R05145, EC 6.3.4.15). Catalysed by BirA family transcriptional regulator, biotin operon repressor / biotin---[acetyl-CoA-carboxylase] ligase: Cyagr_3197.

This pathway is Biotin metabolism - Cyanobium gracile.
KEGG pathway cgc00780
Class: Metabolism > Metabolism of cofactors and vitamins

[Modules complete in this genome]
* Biotin biosynthesis, pimeloyl-ACP/CoA => biotin (M00123)
* Pimeloyl-ACP biosynthesis, BioC-BioH pathway, malonyl-ACP => pimeloyl-ACP (M00572)
